A KEGG organism pathway
Organism: Formosa bonchosmolovskayae (Prokaryotes > Bacteria > Bacteroidota > Formosa)
Genes are placed on KEGG's reference pathway by orthology. The organism may not use every step.
Only part of this genome's gene assignments is listed here.

[Genes]
uvrB (ACKC83_09380): excinuclease ABC subunit B [K03702]

This pathway is Nucleotide excision repair - Formosa bonchosmolovskayae.
KEGG pathway fbh03420
Class: Genetic Information Processing > Replication and repair
